Organism: Pisum sativum
Source: MapMan bin assignment (PLAZA 5.0)

Genes assigned to this bin (4):
Psat0s5305g0040, Psat1g140080, Psat3g074960, Psat7g019560

MapMan bin: Cell cycle organisation > organellar DNA replication > genome stability maintenance > recombinase (RecA)
Identifier: 13.5.8.1
Parent bin: Cell cycle organisation > organellar DNA replication > genome stability maintenance
